Valine, leucine and isoleucine biosynthesis - Vulcanisaeta souniana
KEGG pathway vso00290
Organism: Vulcanisaeta souniana (Prokaryotes > Archaea > Thermoproteota > Vulcanisaeta)
The steps and any description are KEGG's general ones. This genome's genes are matched to them by orthology.
Only part of this genome's gene assignments is listed here.
Class: Metabolism > Amino acid metabolism

## Valine/isoleucine biosynthesis, pyruvate => valine / 2-oxobutanoate => isoleucine (module M00019, complete in this genome)
Step 1: Pyruvate => (S)-2-Acetolactate. (S)-2-Acetolactate + CO2 <=> 2 Pyruvate (R00226, EC 2.2.1.6). Catalysed by acetolactate synthase I/II/III large subunit: Vsou_15570, Vsou_16190; acetolactate synthase II small subunit: Vsou_16180.
Step 2: (S)-2-Acetolactate <=> 3-Hydroxy-3-methyl-2-oxobutanoic acid (R05071, EC 1.1.1.86). Catalysed by ketol-acid reductoisomerase: Vsou_16170.
Step 3: 3-Hydroxy-3-methyl-2-oxobutanoic acid <=> (R)-2,3-Dihydroxy-3-methylbutanoate. (R)-2,3-Dihydroxy-3-methylbutanoate + NADP+ <=> 3-Hydroxy-3-methyl-2-oxobutanoic acid + NADPH + H+ (R04440, EC 1.1.1.86). Catalysed by ketol-acid reductoisomerase: Vsou_16170.
* Alternative to steps 2-3: (S)-2-Acetolactate => (R)-2,3-Dihydroxy-3-methylbutanoate. (R)-2,3-Dihydroxy-3-methylbutanoate + NADP+ <=> (S)-2-Acetolactate + NADPH + H+ (R04439, EC 1.1.1.86). Catalysed by ketol-acid reductoisomerase: Vsou_16170.
Step 4: (R)-2,3-Dihydroxy-3-methylbutanoate => 3-Methyl-2-oxobutanoic acid. (R)-2,3-Dihydroxy-3-methylbutanoate <=> 3-Methyl-2-oxobutanoic acid + H2O (R04441, EC 4.2.1.9). Catalysed by dihydroxy-acid dehydratase: Vsou_16750.
Step 5: 3-Methyl-2-oxobutanoic acid => L-Valine. L-Valine + 2-Oxoglutarate <=> 3-Methyl-2-oxobutanoic acid + L-Glutamate (R01214, EC 2.6.1.42). Catalysed by branched-chain amino acid aminotransferase: ilvE (Vsou_21400).
Step 6: New starting compound: 2-Oxobutanoate => (S)-2-Aceto-2-hydroxybutanoate. Pyruvate + 2-Oxobutanoate <=> (S)-2-Aceto-2-hydroxybutanoate + CO2 (R08648, EC 2.2.1.6). Catalysed by acetolactate synthase I/II/III large subunit: Vsou_15570, Vsou_16190; acetolactate synthase II small subunit: Vsou_16180.
Step 7: (S)-2-Aceto-2-hydroxybutanoate <=> (R)-3-Hydroxy-3-methyl-2-oxopentanoate (R05069, EC 1.1.1.86). Catalysed by ketol-acid reductoisomerase: Vsou_16170.
Step 8: (R)-3-Hydroxy-3-methyl-2-oxopentanoate <=> (R)-2,3-Dihydroxy-3-methylpentanoate. (R)-2,3-Dihydroxy-3-methylpentanoate + NADP+ <=> (R)-3-Hydroxy-3-methyl-2-oxopentanoate + NADPH + H+ (R05068, EC 1.1.1.86). Catalysed by ketol-acid reductoisomerase: Vsou_16170.
Step 9: (R)-2,3-Dihydroxy-3-methylpentanoate => (S)-3-Methyl-2-oxopentanoic acid. (R)-2,3-Dihydroxy-3-methylpentanoate <=> (S)-3-Methyl-2-oxopentanoic acid + H2O (R05070, EC 4.2.1.9). Catalysed by dihydroxy-acid dehydratase: Vsou_16750.
Step 10: (S)-3-Methyl-2-oxopentanoic acid => L-Isoleucine. L-Isoleucine + 2-Oxoglutarate <=> (S)-3-Methyl-2-oxopentanoic acid + L-Glutamate (R02199, EC 2.6.1.42). Catalysed by branched-chain amino acid aminotransferase: ilvE.

## Leucine biosynthesis, 2-oxoisovalerate => 2-oxoisocaproate (module M00432, complete in this genome)
Step 1: 3-Methyl-2-oxobutanoic acid + Acetyl-CoA => alpha-Isopropylmalate. alpha-Isopropylmalate + CoA <=> Acetyl-CoA + 3-Methyl-2-oxobutanoic acid + H2O (R01213, EC 2.3.3.13). Catalysed by 2-isopropylmalate synthase: Vsou_16030, Vsou_16210.
Step 2: alpha-Isopropylmalate <=> (2R,3S)-3-Isopropylmalate. alpha-Isopropylmalate <=> 2-Isopropylmaleate + H2O (R03968, EC 4.2.1.33). Catalysed by 3-isopropylmalate/(R)-2-methylmalate dehydratase large subunit: Vsou_16090; 3-isopropylmalate/(R)-2-methylmalate dehydratase small subunit: Vsou_16060. Then: (2R,3S)-3-Isopropylmalate <=> 2-Isopropylmaleate + H2O (R04001, EC 4.2.1.33). Catalysed by 3-isopropylmalate/(R)-2-methylmalate dehydratase large subunit: Vsou_16090; 3-isopropylmalate/(R)-2-methylmalate dehydratase small subunit: Vsou_16060.
Step 3: (2R,3S)-3-Isopropylmalate => 4-Methyl-2-oxopentanoate. (2R,3S)-3-Isopropylmalate + NAD+ <=> (2S)-2-Isopropyl-3-oxosuccinate + NADH + H+ (R04426, EC 1.1.1.85). Catalysed by 3-isopropylmalate dehydrogenase: Vsou_16230. Then: 4-Methyl-2-oxopentanoate + CO2 <=> (2S)-2-Isopropyl-3-oxosuccinate (R01652). Non-enzymatic.

## Isoleucine biosynthesis, pyruvate => 2-oxobutanoate (module M00535, partly present)
Step 1: Pyruvate => (R)-2-Methylmalate. Reaction R07399.
Step 2: (R)-2-Methylmalate => 2-Methylmaleate. (R)-2-Methylmalate <=> 2-Methylmaleate + H2O (R03896, EC 4.2.1.35). Catalysed by 3-isopropylmalate/(R)-2-methylmalate dehydratase large subunit: Vsou_16090; 3-isopropylmalate/(R)-2-methylmalate dehydratase small subunit: Vsou_16060.
Step 3: 2-Methylmaleate => D-erythro-3-Methylmalate. 2-Methylmaleate + H2O <=> D-erythro-3-Methylmalate (R03898, EC 4.2.1.35). Catalysed by 3-isopropylmalate/(R)-2-methylmalate dehydratase large subunit: Vsou_16090; 3-isopropylmalate/(R)-2-methylmalate dehydratase small subunit: Vsou_16060.
Step 4: D-erythro-3-Methylmalate => 2-Oxobutanoate. 2-Oxobutanoate + CO2 + NADH + H+ <=> D-erythro-3-Methylmalate + NAD+ (R00994, EC 1.1.1.85). Catalysed by 3-isopropylmalate dehydrogenase: Vsou_16230.

## Further reactions
* L-Threonine => 2-Oxobutanoate. L-Threonine <=> 2-Oxobutanoate + Ammonia (R00996, EC 4.3.1.19). Catalysed by threonine dehydratase: Vsou_02740, Vsou_10750, Vsou_25340.
* L-Leucine <=> 4-Methyl-2-oxopentanoate. L-Leucine + 2-Oxoglutarate <=> 4-Methyl-2-oxopentanoate + L-Glutamate (R01090, EC 2.6.1.42). Catalysed by branched-chain amino acid aminotransferase: ilvE.

## Modules complete in this genome
* Valine/isoleucine biosynthesis, pyruvate => valine / 2-oxobutanoate => isoleucine (M00019)
* Isoleucine biosynthesis, threonine => 2-oxobutanoate => isoleucine (M00570)
* Leucine biosynthesis, 2-oxoisovalerate => 2-oxoisocaproate (M00432)
